Glutathione metabolism in Pseudomonas anguilliseptica

Class: Sulfur metabolism. Proteins placed by automatic annotation (unreviewed entries).

Member: glutathione gamma-glutamate hydrolase (EC 3.4.19.13); gamma-glutamyltransferase (EC 2.3.2.2). Genes: SAMN05421553_2183 (A0A1H4YK28)
  glutathione + H2O = L-cysteinylglycine + L-glutamate [RHEA:28807]
  an N-terminal (5-L-glutamyl)-[peptide] + an alpha-amino acid = 5-L-glutamyl amino acid + an N-terminal L-alpha-aminoacyl-[peptide] [RHEA:23904]
  an S-substituted glutathione + H2O = an S-substituted L-cysteinylglycine + L-glutamate [RHEA:59468]
